Carbohydrate-active enzymes of one genome, by CAZy family (locus or protein name [GenBank protein]).
Glycoside Hydrolases (GH) in 37 proteins; GlycosylTransferases (GT) in 20 proteins; Polysaccharide Lyases (PL) in 4 proteins; Carbohydrate Esterases (CE) in 3 proteins; Carbohydrate-Binding Modules (CBM) in 10 proteins

GH1
  IT970_08645 [QPL41586.1]
  IT970_12315 [QPL42245.1]
GH3
  IT970_08695 [QPL41594.1]
  IT970_12305 [QPL42243.1]
  IT970_11245 [QPL42046.1]
GH8
  IT970_10810 (BcsZ) [QPL41966.1]
GH13
  IT970_07050 [QPL44161.1]
  IT970_07070 [QPL44165.1]
  IT970_07075 [QPL44166.1]
  IT970_05600 [QPL43922.1]
GH15
  IT970_07085 [QPL44168.1]
GH16
  IT970_12300 [QPL42242.1]
  IT970_06875 [QPL44129.1]
  IT970_08700 [QPL41595.1]
GH20
  IT970_14400 [QPL42623.1]
GH23
  IT970_00055 [QPL42923.1]
  IT970_02855 (MltF) [QPL43422.1]
GH23+CBM50+CBM50
  IT970_15845 [QPL42890.1]
  IT970_14640 [QPL42670.1]
GH23+CBM50+CBM50+CBM50
  IT970_09915 [QPL41808.1]
GH32+CBM38+GH32
  IT970_05580 [QPL43918.1]
GH43
  IT970_15685 [QPL42862.1]
  IT970_15710 [QPL42867.1]
  IT970_11370 [QPL42070.1]
  IT970_15680 [QPL42861.1]
GH43+CBM13+CBM13
  IT970_15730 [QPL44519.1]
GH73
  IT970_04510 (FlgJ) [QPL43717.1]
GH97
  IT970_01235 [QPL43133.1]
GH109
  IT970_02340 [QPL43329.1]
GH146
  IT970_15695 [QPL42864.1]
GH171
  IT970_04015 [QPL43633.1]
GH186
  IT970_03525 [QPL43546.1]
GHnc
  IT970_10570 [QPL41921.1]
  IT970_09065 [QPL41664.1]
  IT970_10180 [QPL41850.1]
  IT970_08795 (MltG) [QPL41614.1]
GT1
  IT970_14085 [QPL42565.1]
GT2
  IT970_14315 [QPL42609.1]
  IT970_10800 (BcsA) [QPL41964.1]
  IT970_03520 (MdoH) [QPL43545.1]
GT4
  IT970_14240 [QPL42594.1]
  IT970_14245 [QPL42595.1]
  IT970_14330 (fragment) [QPL42612.1]
  IT970_14250 [QPL42596.1]
GT9
  IT970_02620 [QPL43377.1]
  IT970_02910 [QPL43432.1]
GT19
  IT970_05510 (LpxB) [QPL43905.1]
GT25
  IT970_02625 [QPL43378.1]
GT28
  IT970_02430 (MurG) [QPL43346.1]
GT30
  IT970_02885 (WaaA) [QPL43427.1]
GT51
  IT970_11910 (MrcB) [QPL42172.1]
  IT970_14025 [QPL42554.1]
GT118
  IT970_14335 [QPL42613.1]
GT119
  IT970_10175 (RodA) [QPL41849.1]
  IT970_02425 (FtsW) [QPL43345.1]
GTnc
  IT970_14350 (PseG) [QPL42616.1]
PL1
  IT970_11350 (fragment) [QPL42067.1]
  IT970_09155 [QPL41679.1]
PL42
  IT970_00320 [QPL42968.1]
CE8+PL1
  IT970_09165 [QPL41681.1]
CE9
  IT970_06425 (NagA) [QPL44054.1]
CE11
  IT970_02460 (LpxC) [QPL43352.1]
CBM13+GH43
  IT970_11635 [QPL42122.1]
CBM50
  IT970_14765 [QPL42693.1]
  IT970_03400 [QPL43521.1]
  IT970_00120 [QPL42936.1]
CBM73
  IT970_15550 [QPL42838.1]

Name of this entry: Pseudoalteromonas sp. A41-2.